pyruvate fermentation to (S)-lactate

Organism: Carica papaya
Source: PapayaCyc enzyme list, placed on PMN pathways by enzyme name (computationally predicted pathway/genome database)

Identifier: PWY-5481
Synonyms: pyruvic acid fermentation to L-lactic acid
Pathway class: Pyruvate Fermentation to Lactate
Evidence in the reference record: computational

Summary (from the reference record of this pathway):
Pyruvate, the final product of glycolysis, is often converted to lactate in the absence of oxygen. The reaction helps the organism alleviate excess of reducing power in the form of NADH. The enzyme catalyzing this reaction, lactate dehydrogenase, is found in most organisms, including both prokaryotes and eukaryotes. Although there is evidence for protein with similarity to lactate dehydrogenase in Arabidopsis, the biochemical activity and biological importance of this enzyme has not been characterized in this species. But, there is evidence that lactose dehydrogenase transcripts are up-regulated in other plant species, such as tomato, under anoxic conditions. An accompanying rise in lactate dehydrogenase activity occurs under these conditions [PMID 9426593]. pyruvate, the final product of glycolysis, is often converted to lactate in the absence of oxygen. The reaction helps the organism alleviate excess of reducing power in the form of NADH. The enzyme catalyzing this reaction, lactate dehydrogenase, is found in most organisms, including both prokaryotes and eukaryotes.

Reactions in order:
1. pyruvate + NADH + H+ <=> (S)-lactate + NAD+ (EC 1.1.1.27; L-LACTATE-DEHYDROGENASE-RXN)
   enzyme: lactate dehydrogenase, encoded by EVM.TU.SUPERCONTIG_222.7
   enzyme: L-lactate dehydrogenase, encoded by EVM.TU.SUPERCONTIG_29.108, EVM.TU.SUPERCONTIG_106.53

Genes (3): EVM.TU.SUPERCONTIG_222.7, EVM.TU.SUPERCONTIG_29.108, EVM.TU.SUPERCONTIG_106.53
